Amino acids and related molecules in Kerstersia gyiorum CG1
Subsystem of EMBL GEMs Kerstersia gyiorum CG1, a genome-scale metabolic model of Kerstersia gyiorum CG1. It holds 5 reactions and 2 genes.
The model file names no subsystems; reactions are grouped by the subsystem or pathway that their identifiers have in BiGG, VMH, KEGG or MetaCyc, so a group may be only a fragment of its pathway.

1. Dihydroxy acid dehydratase  2 3 dihydroxy 3 methylpentanoate
   (R)-2,3-Dihydroxy-3-methylpentanoate → H2O + R 2 Oxo 3 methylpentanoate  (cytosol)
   Genes: WP_068366692.1

2. Isoleucine dehydrogenase, EC 1.4.1.20, 1.4.1.9
   H2O + L-Isoleucine + NAD+ ⇌ H+ + NADH + Ammonium + R 2 Oxo 3 methylpentanoate  (cytosol)

3. Methylmalonate semialdehyde dehydrogenase  acylating
   CoA + NAD+ + S Methylmalonate semialdehyde → CO2 + NADH + Propanoyl-CoA  (cytosol)

4. L methionine S oxide reductase  trdrd, EC 1.8.4.13, 1.8.4.14
   Reduced thioredoxin + L Methionine S oxide → H2O + L-Methionine + Oxidized thioredoxin  (cytosol)
   Genes: WP_068375235.1

5. L methionine S oxide reductase  H2O2
   Hydrogen peroxide + L-Methionine → H2O + L Methionine S oxide  (cytosol)
   Genes: WP_068375235.1

Genes: WP_068366692.1, WP_068375235.1